Pathway: MAPK signaling pathway - fly - Homalodisca vitripennis (glassy-winged sharpshooter)
KEGG pathway hvi04013
Organism: Homalodisca vitripennis (glassy-winged sharpshooter) (Eukaryotes > Animals > Insects > other Insecta)
The steps and any description are KEGG's general ones. This genome's genes are matched to them by orthology.
Class: Environmental Information Processing > Signal transduction

Interactions and regulation (reference wiring, genes placed by orthology):
- 124356870 [KEK1] inhibits Egfr.
- Egfr activates Shc.
- Shc activates Sos.
- Sos activates Ras85D/124354699 [KRAS].
- Ras85D/124354699 [KRAS] activates 124360277 [BRAF].
- 124360277 [BRAF] binds 14-3-3zeta.
- 124360277 [BRAF] phosphorylates Dsor1.
- Dsor1 phosphorylates rl.
- rl inhibits 124365928 [GRO]/124366010 [GRO] and aop by phosphorylation.
- 124365928 [GRO]/124366010 [GRO] represses expression of 124360957 [NR2E1]/124363911 [NR2E1] and 124365167 [HKB].
- aop represses expression of 124352955 [PROX1].
- vap inhibits Ras85D/124354699 [KRAS].
- 124360983 [KRN] activates Egfr.
- boss inhibits 124360854 [ROS1].
- 124360854 [ROS1] activates drk and csw.
- drk activates Sos.
- csw activates drk.
- mts dephosphorylates ksr and 124360277 [BRAF].
- ksr binds 14-3-3zeta.
- 124374839 [IPO7] activates rl.
- emb inhibits aop.
- 124359089 [SIAH1]/124369887 [SIAH1] binds ebi.
- 124359089 [SIAH1]/124369887 [SIAH1] activates eff/124365002 [UBE2D].
- eff/124365002 [UBE2D] inhibits 124359617 [TTK] by ubiquitination.
- Src64B phosphorylates Dok.
- Dok activates Shark/124362684 [SHARK].
- Shark/124362684 [SHARK] acts indirectly on msn.
- msn phosphorylates 124362787 [MAP3K7].
- msn binds Traf6.
- Traf6 binds 124362787 [MAP3K7].
- 124362787 [MAP3K7] phosphorylates 124360201 [MAP2K7] and Mkk4.
- Mkk4 phosphorylates bsk.
- bsk inhibits aop by phosphorylation.
- aop represses expression of dpp and 124360458 [DUSP10].
- 124360458 [DUSP10] inhibits bsk by dephosphorylation.
- 124360201 [MAP2K7] phosphorylates bsk.
- Btk29A phosphorylates Dok.
- 124354401 [RAC1] group (124354401 [RAC1], 124359603 [RAC1], 124361746 [RAC1], 124370964 [RAC1]) activates msn.
- 124353162 [PPM1B]/124374749 [PPM1B] inhibits 124362787 [MAP3K7] by dephosphorylation.
- Cka binds bsk and 124360201 [MAP2K7].
- CYLD activates Traf6.
- Mekk1 phosphorylates 124354306 [MAP2K3].
- 124354306 [MAP2K3] phosphorylates p38b.
- p38b phosphorylates Atf-2 and Mef2.
- p38b indirectly induces expression of 124369045 [TBX2].
- Atf-2 induces expression of Duox/124371953 [DUOX].
- Mef2 induces expression of Sod2.
- Ask1 phosphorylates 124354306 [MAP2K3].
- 124362787 [MAP3K7] phosphorylates 124354306 [MAP2K3].

Genes:
- 124357918: torso-like protein [K12377]
- aos (124366400): protein giant-lens [K02104]
- 124360983: uncharacterized protein LOC124360983 [K16691]
- Egfr (124361165): epidermal growth factor receptor [K04361; EC 2.7.10.1]
- 124356870: LOW QUALITY PROTEIN: leucine-rich repeat-containing protein 4-like [K20230]
- boss (124359217): protein bride of sevenless [K04623]
- 124360854: proto-oncogene tyrosine-protein kinase ROS-like isoform X1 [K05088; EC 2.7.10.1]
- Shc (124354718): SHC-transforming protein 1 [K06279]
- drk (124354074): growth factor receptor-bound protein 2 isoform X1 [K04364]
- csw (124359515): tyrosine-protein phosphatase non-receptor type 11 isoform X1 [K07293; EC 3.1.3.48]
- Sos (124369384): protein son of sevenless [K03099]
- 124354699: GTPase HRas [K07827]
- Ras85D (124367001): GTPase HRas [K07827]
- vap (124366136): ras GTPase-activating protein 1 isoform X1 [K04352]
- 124360277: raf homolog serine/threonine-protein kinase Raf [K04365; EC 2.7.11.1]
- 14-3-3zeta (124362126): 14-3-3 protein zeta isoform X1 [K16197]
- mts (124361712): serine/threonine-protein phosphatase 2A catalytic subunit alpha isoform [K04382; EC 3.1.3.16]
- 124363227: protein aveugle-like [K28209]
- ksr (124367896): LOW QUALITY PROTEIN: kinase suppressor of Ras 2 [K18529; EC 2.7.11.1]
- Dsor1 (124365977): dual specificity mitogen-activated protein kinase kinase dSOR1 isoform X1 [K04368; EC 2.7.12.2]
- rl (124367387): mitogen-activated protein kinase 1 [K04371; EC 2.7.11.24]
- 124374839: LOW QUALITY PROTEIN: importin-7-like [K20223]
- 124360957: LOW QUALITY PROTEIN: protein dissatisfaction-like [K08545]
- 124363911: nuclear receptor subfamily 2 group E member 1-like [K08545]
- 124365928: LOW QUALITY PROTEIN: transducin-like enhancer protein 4 [K04497]
- 124366010: LOW QUALITY PROTEIN: protein groucho-like [K04497]
- 124365167: Krueppel-like factor 14 [K12379]
- aop (124357530): ets DNA-binding protein pokkuri [K03211]
- emb (124356901): exportin-1 [K14290]
- 124359617: protein tramtrack, alpha isoform-like isoform X1 [K09237]
- 124359089: E3 ubiquitin-protein ligase sina-like [K04506; EC 2.3.2.27]
- 124369887: E3 ubiquitin-protein ligase SIAH1B-like isoform X1 [K04506; EC 2.3.2.27]
- ebi (124359271): F-box-like/WD repeat-containing protein TBL1XR1 [K04508]
- eff (124359718): ubiquitin-conjugating enzyme E2-17 kDa [K06689; EC 2.3.2.23]
- 124365002: ubiquitin-conjugating enzyme E2-17 kDa-like [K06689; EC 2.3.2.23]
- 124352955: homeobox protein prospero-like isoform X1 [K20211]
- Dok (124352740): docking protein 2 isoform X1 [K20234]
- Src64B (124353481): tyrosine-protein kinase Src64B [K05704; EC 2.7.10.2]
- Btk29A (124357547): tyrosine-protein kinase Btk29A isoform X1 [K07364; EC 2.7.10.2]
- 124362684: tyrosine-protein kinase Shark-like isoform X1 [K17512; EC 2.7.10.2]
- Shark (124374628): tyrosine-protein kinase Shark [K17512; EC 2.7.10.2]
- msn (124359548): serine/threonine-protein kinase mig-15 isoform X1 [K08840; EC 2.7.11.1]
- 124354401: ras-related protein Rac1 isoform X1 [K04392]
- 124359603: ras-like GTP-binding protein RhoL [K04392]
- 124361746: ras-related C3 botulinum toxin substrate 1-like [K04392]
- 124370964: ras-related C3 botulinum toxin substrate 1-like [K04392]
- Traf6 (124364591): TNF receptor-associated factor 6 [K03175; EC 2.3.2.27]
- CYLD (124364753): ubiquitin carboxyl-terminal hydrolase CYLD isoform X1 [K08601; EC 3.4.19.12]
- 124362787: mitogen-activated protein kinase kinase kinase 7-like [K04427; EC 2.7.11.25]
- 124353162: LOW QUALITY PROTEIN: protein phosphatase 1B-like [K04461; EC 3.1.3.16]
- 124374749: LOW QUALITY PROTEIN: protein phosphatase 1B-like [K04461; EC 3.1.3.16]
- 124360201: dual specificity mitogen-activated protein kinase kinase 7-like [K04431; EC 2.7.12.2]
- Mkk4 (124353978): dual specificity mitogen-activated protein kinase kinase 4 isoform X1 [K04430; EC 2.7.12.2]
- bsk (124362406): stress-activated protein kinase JNK isoform X1 [K04440; EC 2.7.11.24]
- Cka (124356853): striatin-3 isoform X1 [K17608]
- dpp (124356660): protein decapentaplegic [K04662]
- 124360458: dual specificity protein phosphatase 10-like isoform X1 [K20216; EC 3.1.3.16, 3.1.3.48]
- Mekk1 (124359450): mitogen-activated protein kinase kinase kinase 4 isoform X1 [K04428; EC 2.7.11.25]
- Ask1 (124358920): mitogen-activated protein kinase kinase kinase 15 isoform X1 [K04426; EC 2.7.11.25]
- 124354306: dual specificity mitogen-activated protein kinase kinase 6-like [K04432; EC 2.7.12.2]
- p38b (124355205): mitogen-activated protein kinase p38b isoform X1 [K04441; EC 2.7.11.24]
- Atf-2 (124368781): cyclic AMP-dependent transcription factor ATF-2 [K04450]
- Duox (124366471): dual oxidase isoform X1 [K13411; EC 1.6.3.1, 1.11.1.-]
- 124371953: LOW QUALITY PROTEIN: dual oxidase-like [K13411; EC 1.6.3.1, 1.11.1.-]
- 124369045: optomotor-blind protein-like isoform X1 [K10176]
- Mef2 (124355067): myocyte-specific enhancer factor 2 isoform X1 [K09260]
- Sod2 (124362675): superoxide dismutase [Mn], mitochondrial [K04564; EC 1.15.1.1]
